Purine catabolism in Bacteroides neonati MS4
Subsystem of AGORA2 Bacteroides neonati MS4, a genome-scale metabolic model of Bacteroides neonati MS4, version 2.01. It holds 8 reactions and 8 genes.

- 5-amino-1-(5-phospho-D-ribosyl)imidazole-4-carboxylate + proton → 5-amino-1-(5-phospho-D-ribosyl)imidazole + Carbon dioxide in the cytosol. 5aizc decarboxylase (EC 4.1.1.21), encoded by (unknown gene and TY03_RS01355) or TY03_RS01355.
- Water + IMP → Inosine + hydrogenphosphate in the cytosol. 5-Nucleotidase (IMP) (EC 3.1.3.5, 3.1.3.99), encoded by TY03_RS08540 or TY03_RS13425 or TY03_RS13420.
- Inosine + hydrogenphosphate ⇌ Hypoxanthine + alpha-D-Ribose 1-phosphate in the cytosol. Purine-Nucleoside Phosphorylase (Inosine) (EC 2.4.2.1, 2.4.2.15), encoded by TY03_RS15020 or TY03_RS05870.
- Deoxyinosine + hydrogenphosphate ⇌ 2-Deoxy-D-ribose 1-phosphate + Hypoxanthine in the cytosol. Purine-Nucleoside Phosphorylase (Deoxyinosine) (EC 2.4.2.1, 2.4.2.4), encoded by TY03_RS05870 or TY03_RS15020.
- 2-deoxyadenosine + hydrogenphosphate ⇌ 2-Deoxy-D-ribose 1-phosphate + Adenine in the cytosol. Purine-Nucleoside Phosphorylase (Deoxyadenosine) (EC 2.4.2.1), encoded by TY03_RS05870 or TY03_RS15020.
- Deoxyguanosine + hydrogenphosphate ⇌ 2-Deoxy-D-ribose 1-phosphate + Guanine in the cytosol. Purine-Nucleoside Phosphorylase (Deoxyguanosine) (EC 2.4.2.1, 2.4.2.4), encoded by TY03_RS05870 or TY03_RS15020.
- Guanosine + hydrogenphosphate ⇌ Guanine + alpha-D-Ribose 1-phosphate in the cytosol. Purine-Nucleoside Phosphorylase (Guanosine) (EC 2.4.2.1, 2.4.2.15), encoded by TY03_RS05870 or TY03_RS15020.
- Diphosphate + Xanthosine 5-phosphate ⇌ 5-Phospho-alpha-D-ribose 1-diphosphate + Xanthine in the cytosol. Xanthine phosphoribosyltransferase, reversible (EC 2.4.2.22, 2.4.2.8), encoded by TY03_RS06495 or TY03_RS17865.